Organism: Cucumis sativus
Source: CucumberCyc enzyme list, placed on PMN pathways by enzyme name (computationally predicted pathway/genome database)

Reactions in order:
1. methylsalicylate + H2O => H+ + salicylate + methanol (EC 3.1.1.1)
   enzyme: methylsalicylate esterase, encoded by Cucsa.343900, Cucsa.351250, Cucsa.351260, Cucsa.102140, Cucsa.102150, Cucsa.102160
2. acibenzolar-S-methyl + H2O => acibenzolar + methanol (EC 3.1.1.1)
   no enzyme is linked to this step in the database

Genes (6): Cucsa.343900, Cucsa.351250, Cucsa.351260, Cucsa.102140, Cucsa.102150, Cucsa.102160

Pathway name: methylsalicylate degradation

Identifier: PWY18C3-24
Pathway class: Metabolic Clusters; Phenylpropanoid Derivative Degradation
Linked pathways: methylsalicylate -> methylsalicylate biosynthesis
Expected taxonomic range: Magnoliopsida
Expected taxonomic range: Magnoliopsida
References: PMID 2088175, 11459065, 7858199, 17746925, 9489012, 12297650, 18631626, 8758979, 8624439, 17108957, 15337097, 17834449, 12837250, 22785561, 22699612, 19820324, 21535470, 25584724, 27303403, 20687805, 19131332, 17916738, 14673096, 12223676, 15668381, 20621100

Summary (from the reference record of this pathway):
The conversion of methylsalicylate to salicylate is part of the systemic acquired resistance (SAR) in plants. Plant defense is based on the interaction between pathogen and host on the molecular level, often referred to as gene-for-gene interaction [PMID 2088175] which elicits a response such as ion flux changes, increased production of reactive oxygen species (ROS) or the release/production of salicylate, nitric oxide and increased expression of pathogen related (PR) genes [PMID 11459065]. The hydroxybenzoate salicylate has been recognized as a stress hormone that functions as a signal in the SAR pathway in plants [PMID 7858199]. It has been proposed to be involved in the activation of plant defensive actions at both the infection as well as distal, uninfected sites, hence acting systemically. Plants attacked by pathogens often accumulate high amounts of salicylate [PMID 17746925]. Salicylate can be metabolized in plants in various ways and may occur as a methylated [PMID 9489012] (see methylsalicylate biosynthesis) or glucose conjugated compound [PMID 12297650] (compare also with phenylpropanoid volatiles glycoconjugation (tomato)). The expression of pathogen related (PR) genes in tobacco when infected with the tobacco mosaic virus (TMV) is similar to PR gene expressions after treatment with exogenous salicylate [PMID 18631626]. At the same time levels of methylsalicylate rise up in response to pathogen invasion. Aside from pathogen infections systemic acquired resistance (SAR) has been reported to be induced by a number of chemicals such as the above mentioned salicylate but also the synthetic compound acibenzolar-S-methyl [PMID 8758979] and at least for local resistance 2,2,2,2'-tetra-fluoroacetophenone [PMID 20687805, 19131332]. The former is widely used in agriculture because of its low toxicological impact on plants compared to commercially used pesticides [PMID 8624439]. The plant immune system is fine-tuned to attacks of pathogens and may respond directly or indirectly in various ways, for instance in form of a hypersensitive response (HR) [PMID 17108957]. There are still many open questions regarding the SAR immune response in plants but a clearer picture of the process has been obtained over the last years (reviewed in [PMID 7858199]). Although salicylate has been reported to be involved in many developmental processes in plants including thermogenesis [PMID 17834449] and stresses of biotic or abiotic nature the main focus of research was upon its role in plant immune responses and respective signaling pathways. The mechanism through which salicylate operates in the SAR immune response appears to be via methylsalicylate, which functions as a mobile signal in the phloem [PMID 17916738] and is re-converted to salicylate at the target issues by the action of the methylsalicylate esterase. The released salicylate then initiates the SAR response and induces the expression of NPR genes [PMID 15337097]. The latter, particularly NPR1 might be induced via redox changes [PMID 12837250] and has also been shown to interact with other NPR genes [PMID 22785561, 22699612]. However, not all immune responses in plants are upregulated in the same way. Some defense related pathways are responsive to salicylate but independent of NPR1 [PMID 19820324, 21535470]. Consequently, salicylate may not act as an receptor in the traditional sense but through many targets in various developmental processes related to biochemistry, physiology and pathology in plants and animals ([PMID 14673096, 25584724] and summarized in [PMID 27303403]). The purified methylsalicylate esterase from Nicotiana tabacum (SABP2) [PMID 12223676] was studied with respect to local and systemic resistance against the tobacco mosaic virus (TMV) [PMID 14673096]. Biochemical and structural research of the protein revealed the high affinity towards salicylate which allows the regulation of the enzyme at distal, unaffected tissues. The catalytic triad characteristic for the α/β hydrolase superfamily (Ser-81, His-238, and Asp-210) was present in SABP2 with Ser-81 being determined as essential for esterase activity [PMID 15668381]. The SABP2 encoded protein was shown to also catalyze the conversion of acibenzolar-S-methyl to acibenzolar. Interestingly, SABP2 silenced plants treated with acibenzolar-S-methyl (ASM) were unable to induce the expression of pathogenesis related (PR) genes, especially PR-1 whereas the same plants treated with the esterase product, i.e. acibenzolar elicit a SAR response. This indicates that the SABP2 encoded methylsalicylate esterase does not act as receptor in the SAR immune response but rather as a biochemical mediator in the SAR signaling pathway [PMID 20621100]. In contrast to tobacco which has very low concentrations of salicylate in non-induced tissues, potato (Solanum tuberosum) contains naturally rather high amounts of salicylate. Nevertheless, the methylsalicyl esterase (MES1) characterized from potato exhibited not only comparable biochemical properties but also, via its catalyzed reaction to form salicylate from methylsalicylate, elicited corresponding immune responses in this plant. In general, silencing of MES1 in Solanum tuberosum resulted in a different SAR, increased the level of methylsalicylate at induced leaves under concurrent decreased levels of salicylate at distal, untreated tissues and diminished the expression of pathogen-related (PR) genes, e.g. PR-1 [PMID 20687805].
